Organism: Triticum aestivum
Source: MapMan bin assignment (PLAZA 5.0)

Genes assigned to this bin (3):
- LOC123085163 (probable glucan 1,3-alpha-glucosidase)
- LOC123092957 (probable glucan 1,3-alpha-glucosidase)
- LOC123098239 (probable glucan 1,3-alpha-glucosidase)

MapMan bin: Protein modification > glycosylation > N-linked glycosylation > complex N-glycan maturation > class-II glucosidase II heterodimer > subunit alpha
Identifier: 18.1.1.6.2.1
Parent bin: Protein modification > glycosylation > N-linked glycosylation > complex N-glycan maturation > class-II glucosidase II heterodimer
